7,8-dihydroneopterin triphosphate biosynthesis in Tenacibaculum maritimum NCIMB 2154

Class: Cofactor biosynthesis. Proteins placed by automatic annotation (unreviewed entries).

Sub-pathway: 7,8-dihydroneopterin triphosphate from GTP
Step 1 of 1: GTP cyclohydrolase I (EC 3.5.4.16). Genes: folE (MARIT_2221, A0A2H1EB40)
  GTP + H2O = 7,8-dihydroneopterin 3'-triphosphate + formate + H(+) [RHEA:17473]
